A KEGG organism pathway
Organism: Mucilaginibacter geliditolerans (Prokaryotes > Bacteria > Bacteroidota > Mucilaginibacter)
Genes are placed on KEGG's reference pathway by orthology. The organism may not use every step.
Only part of this genome's gene assignments is listed here.

[Reactions]
  Acetate <=> Acetyl-CoA. ATP + Acetate + CoA <=> AMP + Diphosphate + Acetyl-CoA (R00235, EC 6.2.1.1). Catalysed by acetyl-CoA synthetase: acs (HDF18_22485).

This pathway is Methane metabolism - Mucilaginibacter geliditolerans.
KEGG pathway mgei00680
Class: Metabolism > Energy metabolism
